# Pyruvate metabolism - Streptomyces griseus
KEGG pathway sgr00620
Organism: Streptomyces griseus (Prokaryotes > Bacteria > Actinomycetota > Streptomyces)
Projected from a reference pathway through KEGG orthologs, so not all of it need apply to this organism.
Class: Metabolism > Carbohydrate metabolism

[Pyruvate oxidation, pyruvate => acetyl-CoA (module M00307, complete in this genome)]
Step 1: Pyruvate + Thiamin diphosphate => 2-(alpha-Hydroxyethyl)thiamine diphosphate. Pyruvate + Thiamin diphosphate <=> 2-(alpha-Hydroxyethyl)thiamine diphosphate + CO2 (R00014, EC 1.2.4.1). Catalysed by pyruvate dehydrogenase E1 component: SGR_5130, SGR_5327.
Step 2: 2-(alpha-Hydroxyethyl)thiamine diphosphate + Enzyme N6-(lipoyl)lysine <=> [Dihydrolipoyllysine-residue acetyltransferase] S-acetyldihydrolipoyllysine + Thiamin diphosphate (R03270, EC 1.2.4.1). Catalysed by pyruvate dehydrogenase E1 component: SGR_5130, SGR_5327.
Step 3: [Dihydrolipoyllysine-residue acetyltransferase] S-acetyldihydrolipoyllysine <=> Acetyl-CoA + Enzyme N6-(dihydrolipoyl)lysine. Acetyl-CoA + Enzyme N6-(dihydrolipoyl)lysine <=> CoA + [Dihydrolipoyllysine-residue acetyltransferase] S-acetyldihydrolipoyllysine (R02569, EC 2.3.1.12). Catalysed by pyruvate dehydrogenase E2 component (dihydrolipoyllysine-residue acetyltransferase): SGR_5329.
  Alternative to steps 1-3: Pyruvate => Acetyl-CoA. Pyruvate + CoA + NAD+ <=> Acetyl-CoA + CO2 + NADH + H+ (R00209, EC 1.2.1.104). Catalysed by pyruvate dehydrogenase E1 component: SGR_5130, SGR_5327; dihydrolipoyl dehydrogenase: SGR_5330; pyruvate dehydrogenase E2 component (dihydrolipoyllysine-residue acetyltransferase): SGR_5329. Alternatively: 2 Reduced ferredoxin + Acetyl-CoA + CO2 + 2 H+ <=> 2 Oxidized ferredoxin + Pyruvate + CoA (R01196, EC 1.2.7.11). Catalysed by 2-oxoglutarate/2-oxoacid ferredoxin oxidoreductase subunit alpha: SGR_2929; 2-oxoglutarate/2-oxoacid ferredoxin oxidoreductase subunit beta: SGR_2930.
Step 4: Enzyme N6-(dihydrolipoyl)lysine <=> Enzyme N6-(lipoyl)lysine. Enzyme N6-(dihydrolipoyl)lysine + NAD+ <=> Enzyme N6-(lipoyl)lysine + NADH + H+ (R07618, EC 1.8.1.4). Catalysed by dihydrolipoyl dehydrogenase: SGR_5330.

[Phosphate acetyltransferase-acetate kinase pathway, acetyl-CoA => acetate (module M00579, complete in this genome)]
Step 1: Acetyl-CoA <=> Acetyl phosphate. Acetyl-CoA + Orthophosphate <=> CoA + Acetyl phosphate (R00230, EC 2.3.1.8). Catalysed by phosphate acetyltransferase: SGR_2111.
Step 2: Acetyl phosphate <=> Acetate. ATP + Acetate <=> ADP + Acetyl phosphate (R00315, EC 2.7.2.1). Catalysed by acetate kinase: SGR_2112.

[CAM (Crassulacean acid metabolism), dark (module M00168, complete in this genome)]
Step 1: Phosphoenolpyruvate + CO2 => Oxaloacetate. Orthophosphate + Oxaloacetate <=> H2O + Phosphoenolpyruvate + CO2 (R00345, EC 4.1.1.31). Catalysed by phosphoenolpyruvate carboxylase: SGR_4379.
Step 2: Oxaloacetate <=> (S)-Malate. (S)-Malate + NAD+ <=> Oxaloacetate + NADH + H+ (R00342, EC 1.1.1.37). Catalysed by malate dehydrogenase: SGR_2711.

[Further reactions]
  Pyruvate <=> Phosphoenolpyruvate. ATP + Pyruvate + Orthophosphate <=> AMP + Phosphoenolpyruvate + Diphosphate (R00206, EC 2.7.9.1). Catalysed by pyruvate, orthophosphate dikinase: SGR_5048.
  Pyruvate <=> Phosphoenolpyruvate. ATP + Pyruvate + H2O <=> AMP + Phosphoenolpyruvate + Orthophosphate (R00199, EC 2.7.9.2). Catalysed by pyruvate, water dikinase: SGR_596.
  Phosphoenolpyruvate => Pyruvate. ATP + Pyruvate <=> ADP + Phosphoenolpyruvate (R00200, EC 2.7.1.40). Catalysed by pyruvate kinase: SGR_2113, SGR_5516.
  Acetyl phosphate => Acetate. Acetyl phosphate + H2O <=> Acetate + Orthophosphate (R00317, EC 3.6.1.7). Catalysed by acylphosphatase: SGR_1903.
  Acetate <=> Acetyl-CoA. ATP + Acetate + CoA <=> ADP + Acetyl-CoA + Orthophosphate (R00229, EC 6.2.1.13). Catalysed by acetate---CoA ligase (ADP-forming): SGR_3039.
  Acetate <=> Acetyl adenylate. ATP + Acetate <=> Diphosphate + Acetyl adenylate (R00316, EC 6.2.1.1). Catalysed by acetyl-CoA synthetase: SGR_1334, SGR_3326.
  Acetyl adenylate <=> Acetyl-CoA. Acetyl adenylate + CoA <=> AMP + Acetyl-CoA (R00236, EC 6.2.1.1). Catalysed by acetyl-CoA synthetase: SGR_1334, SGR_3326.
  Acetyl-CoA => Acetoacetyl-CoA. 2 Acetyl-CoA <=> CoA + Acetoacetyl-CoA (R00238, EC 2.3.1.9). Catalysed by acetyl-CoA C-acetyltransferase: SGR_1380, SGR_2138, SGR_4215, SGR_4450, SGR_6835, SGR_994.
  Acetyl-CoA => (R)-2-Hydroxybutane-1,2,4-tricarboxylate. Acetyl-CoA + H2O + 2-Oxoglutarate <=> (R)-2-Hydroxybutane-1,2,4-tricarboxylate + CoA (R00271, EC 2.3.3.14). Catalysed by homocitrate synthase NifV: SGR_3476.
  Acetyl-CoA => (S)-Malate. (S)-Malate + CoA <=> Acetyl-CoA + H2O + Glyoxylate (R00472, EC 2.3.3.9). Catalysed by malate synthase: aceB (SGR_1297), aceB2 (SGR_1644).
  (S)-Malate <=> Pyruvate. (S)-Malate + NAD+ <=> Pyruvate + CO2 + NADH + H+ (R00214, EC 1.1.1.38). Catalysed by malate dehydrogenase (oxaloacetate-decarboxylating): SGR_2236, SGR_4581.
  Pyruvate => Acetate. Pyruvate + Ubiquinone + H2O <=> Acetate + Ubiquinol + CO2 (R03145, EC 1.2.5.1). Catalysed by pyruvate dehydrogenase (quinone): SGR_1364.
  Acetyl-CoA => Malonyl-CoA. ATP + Acetyl-CoA + HCO3- <=> ADP + Orthophosphate + Malonyl-CoA (R00742, EC 6.4.1.2). Catalysed by acetyl-CoA/propionyl-CoA/long-chain acyl-CoA carboxylase, biotin carboxylase, biotin carboxyl carrier protein: SGR_2621.
  Acetyl-CoA => alpha-Isopropylmalate. alpha-Isopropylmalate + CoA <=> Acetyl-CoA + 3-Methyl-2-oxobutanoic acid + H2O (R01213, EC 2.3.3.13). Catalysed by 2-isopropylmalate synthase: SGR_1979, SGR_5012.
  (R)-Lactate => Pyruvate. (R)-Lactate + Acceptor <=> Pyruvate + Reduced acceptor (R00297, EC 1.1.99.6). Catalysed by D-lactate dehydrogenase: SGR_6326.
  (R)-Lactate <=> Pyruvate. (R)-Lactate + NAD+ <=> Pyruvate + NADH + H+ (R00704, EC 1.1.1.28). Catalysed by D-lactate dehydrogenase: SGR_5384.
  Phosphoenolpyruvate => Pyruvate. Nucleoside triphosphate + Pyruvate <=> NDP + Phosphoenolpyruvate (R02320, EC 2.7.1.40). Catalysed by pyruvate kinase: SGR_2113, SGR_5516.
  Oxaloacetate <=> Phosphoenolpyruvate. GTP + Oxaloacetate <=> GDP + Phosphoenolpyruvate + CO2 (R00431, EC 4.1.1.32). Catalysed by phosphoenolpyruvate carboxykinase (GTP): SGR_2556.
  Oxaloacetate <=> Phosphoenolpyruvate. ITP + Oxaloacetate <=> IDP + Phosphoenolpyruvate + CO2 (R00726, EC 4.1.1.32). Catalysed by phosphoenolpyruvate carboxykinase (GTP): SGR_2556.
  (S)-Malate <=> Fumarate. (S)-Malate <=> Fumarate + H2O (R01082, EC 4.2.1.2). Catalysed by fumarate hydratase, class I: SGR_2481; fumarate hydratase, class II: SGR_2491.
  Ethanol <=> Acetaldehyde. Ethanol + NADP+ <=> Acetaldehyde + NADPH + H+ (R00746, EC 1.1.1.2). Catalysed by alcohol dehydrogenase (NADP+): SGR_6892.
  Acetaldehyde <=> Acetyl-CoA. Acetaldehyde + CoA + NAD+ <=> Acetyl-CoA + NADH + H+ (R00228, EC 1.2.1.10). Catalysed by acetaldehyde dehydrogenase: SGR_565.
  Acetaldehyde <=> Acetate. Acetaldehyde + NAD+ + H2O <=> Acetate + NADH + H+ (R00710, EC 1.2.1.3). Catalysed by aldehyde dehydrogenase (NAD+): SGR_2630, SGR_4071, SGR_5177, SGR_5794, SGR_6067.
  Acetaldehyde <=> Acetate. Acetaldehyde + NADP+ + H2O <=> Acetate + NADPH + H+ (R00711, EC 1.2.1.-). Catalysed by aldehyde dehydrogenase: SGR_351.
  Ethanol <=> Acetaldehyde. Ethanol + NAD+ <=> Acetaldehyde + NADH + H+ (R00754, EC 1.1.1.1). Catalysed by S-(hydroxymethyl)glutathione dehydrogenase / alcohol dehydrogenase: SGR_5208, SGR_5795; alcohol dehydrogenase, propanol-preferring: SGR_6657.
  (R)-S-Lactoylglutathione => (R)-Lactate. (R)-S-Lactoylglutathione + H2O <=> Glutathione + (R)-Lactate (R01736, EC 3.1.2.6). Catalysed by hydroxyacylglutathione hydrolase: SGR_6025.

[Modules complete in this genome]
  Phosphate acetyltransferase-acetate kinase pathway, acetyl-CoA => acetate (M00579)
  CAM (Crassulacean acid metabolism), dark (M00168)
  Pyruvate oxidation, pyruvate => acetyl-CoA (M00307)
